Mycolicibacterium sp. 46.1-1 (Dengtongchu/Genome-metabolic-model): Nucleotide Salvage Pathway
Organism: Mycolicibacterium sp.
97 reactions and 100 genes.
The model file names no subsystems; reactions are grouped by the subsystem or pathway that their identifiers have in BiGG, VMH, KEGG or MetaCyc, so a group may be only a fragment of its pathway.

- AMP + ATP ⇌ 2 ADP in the cytosol. Adenylate kinase (EC 2.7.4.3), encoded by NODE_2_length_509190_cov_56_511901_460.
- ATP → CAMP + Diphosphate in the cytosol. Adenylate cyclase (EC 4.6.1.1), encoded by NODE_10_length_189816_cov_58_594095_6 or NODE_17_length_120780_cov_63_441577_19 or NODE_18_length_117558_cov_53_067939_26 or NODE_21_length_93522_cov_47_104899_10 or NODE_23_length_83537_cov_54_584434_74 or NODE_26_length_80000_cov_48_338644_19 or NODE_27_length_75967_cov_47_021010_49 or NODE_3_length_455574_cov_64_963465_311 or NODE_41_length_34577_cov_48_366408_8 or NODE_5_length_384116_cov_53_306929_384 or NODE_6_length_326957_cov_53_616482_141 or NODE_8_length_212006_cov_52_050300_148.
- CAMP + H2O → AMP + H+ in the cytosol. 3',5'-cyclic-nucleotide phosphodiesterase (EC 3.1.4.17, 3.1.4.53), no gene assigned.
- ADPribose + H2O → AMP + 2 H+ + Alpha-D-Ribose 5-phosphate in the cytosol. ADPribose diphosphatase (EC 3.6.1.13), encoded by NODE_13_length_147636_cov_53_108725_70 or NODE_16_length_133867_cov_46_403011_4 or NODE_29_length_58942_cov_44_936339_42 or NODE_3_length_455574_cov_64_963465_90.
- 2 ATP + H+ → P1,P4-Bis(5'-adenosyl) tetraphosphate + Diphosphate in the cytosol. Ap4A synthetase (EC 2.7.7), encoded by NODE_27_length_75967_cov_47_021010_42 or NODE_32_length_53603_cov_62_206041_29.
- P1,P4-Bis(5'-adenosyl) tetraphosphate + H2O → 2 ADP + 2 H+ in the cytosol. Ap4A hydrolase (EC 3.6.1.41), encoded by NODE_16_length_133867_cov_46_403011_8.
- ATP + H2O + H+ → ITP + Ammonium in the cytosol. ATP amine hydrolysis (spontaneous) (EC 3.5.4.17, 3.5.4.18), spontaneous (no gene).
- H2O + ITP → H+ + IDP + Phosphate in the cytosol. Nucleoside-triphosphatase (ITP) (EC 3.6.1.5), encoded by NODE_8_length_212006_cov_52_050300_178.
- H2O + ITP → H+ + IMP + Diphosphate in the cytosol. Nucleoside triphosphate pyrophosphorylase (itp) (EC 3.6.1.-, 3.6.1.8, 3.6.1.9), encoded by NODE_5_length_384116_cov_53_306929_361.
- Cytosine + H2O + H+ → Ammonium + Uracil in the cytosol. Cytosine deaminase (EC 3.5.4.1), encoded by NODE_20_length_117151_cov_64_840327_35 or NODE_5_length_384116_cov_53_306929_150.
- 5,6-dihydrouracil + NAD+ ⇌ H+ + NADH + Uracil in the cytosol. Dihydrouracil dehydrogenase (NAD) (EC 1.3.1.1), no gene assigned.
- H+ + NADH + O2 + Uracil → NAD+ + Ureidoacrylate peracid in the cytosol. Pyrimidine oxygenase, encoded by NODE_11_length_171757_cov_43_788754_38 or NODE_1_length_707657_cov_58_370032_308.
- H2O + Ureidoacrylate peracid → Carbamate + H+ + Peroxyaminoacrylate in the cytosol. Peroxyureidoacrylate hydrolase (EC 3.5.1.110), encoded by NODE_14_length_142197_cov_45_581247_66.
- Carbamate + 2 H+ → CO2 + Ammonium in the cytosol. Carbamate deaminase (EC 3.5.1.110, 4.2.1.104), spontaneous (no gene).
- NADH + Peroxyaminoacrylate → 3-Aminoacrylate + H2O + NAD+ in the cytosol. Peroxyaminoacrylate reductase, encoded by NODE_3_length_455574_cov_64_963465_170.
- 3-Aminoacrylate + H2O + H+ → Malonate semialdehyde + Ammonium in the cytosol. 3-aminoacrylate hydrolase (EC 3.5.1.-), encoded by NODE_6_length_326957_cov_53_616482_282 or NODE_7_length_251839_cov_47_709001_120.
- 5-Phospho-alpha-D-ribose 1-diphosphate + Uracil → Diphosphate + UMP in the cytosol. Uracil phosphoribosyltransferase (EC 2.4.2.9), encoded by NODE_4_length_441011_cov_45_197892_33 or NODE_4_length_441011_cov_45_197892_332 or NODE_6_length_326957_cov_53_616482_137.
- H2O + UMP → Phosphate + Uridine in the cytosol. 5'-nucleotidase (UMP) (EC 3.1.3.5), encoded by NODE_2_length_509190_cov_56_511901_249 or NODE_4_length_441011_cov_45_197892_385.
- ATP + UMP ⇌ ADP + UDP in the cytosol. UMP kinase (EC 2.7.4.14, 2.7.4.22, 2.7.4.4), encoded by NODE_29_length_58942_cov_44_936339_32 and NODE_7_length_251839_cov_47_709001_23.
- ATP + CMP ⇌ ADP + CDP in the cytosol. Cytidylate kinase (CMP) (EC 2.7.4.14, 2.7.4.25), encoded by NODE_29_length_58942_cov_44_936339_32.
- ATP + CDP ⇌ ADP + CTP in the cytosol. Nucleoside-diphosphate kinase (ATP:CDP) (EC 2.7.4.6), encoded by NODE_5_length_384116_cov_53_306929_88.
- CTP + H2O → CDP + H+ + Phosphate in the cytosol. Nucleoside-triphosphatase (CTP) (EC 3.6.1.15, 3.6.1.5), encoded by NODE_5_length_384116_cov_53_306929_362 or NODE_8_length_212006_cov_52_050300_178.
- CDP + Reduced thioredoxin → DCDP + H2O + Oxidized thioredoxin in the cytosol. Ribonucleoside-diphosphate reductase (CDP) (EC 1.17.4.1), encoded by NODE_2_length_509190_cov_56_511901_206 or NODE_3_length_455574_cov_64_963465_84 or NODE_4_length_441011_cov_45_197892_252 or NODE_5_length_384116_cov_53_306929_119 or (NODE_19_length_117338_cov_49_633373_67 and NODE_19_length_117338_cov_49_633373_77).
- ATP + DCMP ⇌ ADP + DCDP in the cytosol. Cytidylate kinase (dCMP) (EC 2.7.4.13, 2.7.4.14, 2.7.4.25), encoded by NODE_29_length_58942_cov_44_936339_32.
- ATP + DCDP ⇌ ADP + DCTP in the cytosol. Nucleoside-diphosphate kinase (ATP:dCDP) (EC 2.7.4.6), encoded by NODE_5_length_384116_cov_53_306929_88.
- DCTP + H2O + H+ → DUTP + Ammonium in the cytosol. DCTP deaminase (EC 3.5.4.13), encoded by NODE_10_length_189816_cov_58_594095_118.
- DUTP + H2O → DUMP + H+ + Diphosphate in the cytosol. DUTP diphosphatase (EC 3.6.1.-, 3.6.1.23, 3.6.1.9), encoded by NODE_7_length_251839_cov_47_709001_198.
- DUMP + H2O → Deoxyuridine + Phosphate in the cytosol. 5'-nucleotidase (dUMP) (EC 3.1.3.5, 3.1.3.89), encoded by NODE_2_length_509190_cov_56_511901_249.
- DUMP + 5,10-Methylenetetrahydrofolate → 7,8-Dihydrofolate + DTMP in the cytosol. Thymidylate synthase (EC 2.1.1.45), encoded by NODE_7_length_251839_cov_47_709001_116.
- ATP + DTMP ⇌ ADP + DTDP in the cytosol. DTMP kinase (EC 2.7.4.12, 2.7.4.13, 2.7.4.9), encoded by NODE_8_length_212006_cov_52_050300_190.
- ATP + DTDP ⇌ ADP + DTTP in the cytosol. Nucleoside-diphosphate kinase (ATP:dTDP) (EC 2.7.4.6), encoded by NODE_5_length_384116_cov_53_306929_88.
- DTTP + H2O → DTMP + H+ + Diphosphate in the cytosol. Nucleoside triphosphate pyrophosphorylase (dttp) (EC 3.6.1.19, 3.6.1.9), encoded by NODE_1_length_707657_cov_58_370032_52 or NODE_6_length_326957_cov_53_616482_58.
- DTMP + H2O → Phosphate + Thymidine in the cytosol. 5'-nucleotidase (dTMP) (EC 3.1.3.35, 3.1.3.5, 3.1.3.89), encoded by NODE_2_length_509190_cov_56_511901_249.
- Phosphate + Thymidine ⇌ 2-Deoxy-D-ribose 1-phosphate + Thymine in the cytosol. Thymidine phosphorylase (EC 2.4.2.2, 2.4.2.4), encoded by NODE_6_length_326957_cov_53_616482_143.
- Deoxyadenosine + Phosphate ⇌ 2-Deoxy-D-ribose 1-phosphate + Adenine in the cytosol. Purine-nucleoside phosphorylase (Deoxyadenosine) (EC 2.4.2.1), encoded by NODE_38_length_42990_cov_50_996806_11 or NODE_6_length_326957_cov_53_616482_131.
- Deoxyguanosine + Phosphate ⇌ 2-Deoxy-D-ribose 1-phosphate + Guanine in the cytosol. Purine-nucleoside phosphorylase (Deoxyguanosine) (EC 2.4.2.1, 2.4.2.4), encoded by NODE_38_length_42990_cov_50_996806_11.
- Deoxyinosine + Phosphate ⇌ 2-Deoxy-D-ribose 1-phosphate + Hypoxanthine in the cytosol. Purine-nucleoside phosphorylase (Deoxyinosine) (EC 2.4.2.1, 2.4.2.4), encoded by NODE_38_length_42990_cov_50_996806_11 or NODE_6_length_326957_cov_53_616482_131.
- H2O + Hypoxanthine + NAD+ → H+ + NADH + Xanthine in the cytosol. Hypoxanthine dehydrogenase (EC 1.17.1.4), encoded by NODE_19_length_117338_cov_49_633373_88 or NODE_1_length_707657_cov_58_370032_549 or NODE_6_length_326957_cov_53_616482_91.
- Phosphate + Xanthosine ⇌ Alpha-D-Ribose 1-phosphate + Xanthine in the cytosol. Purine-nucleoside phosphorylase (Xanthosine) (EC 2.4.2.-, 2.4.2.1), encoded by NODE_38_length_42990_cov_50_996806_11 or NODE_6_length_326957_cov_53_616482_131.
- Adenosine + Phosphate ⇌ Adenine + Alpha-D-Ribose 1-phosphate in the cytosol. Purine-nucleoside phosphorylase (Adenosine) (EC 2.4.2.1), encoded by NODE_38_length_42990_cov_50_996806_11 or NODE_6_length_326957_cov_53_616482_131.
- Adenine + H2O + H+ → Hypoxanthine + Ammonium in the cytosol. Adenine deaminase (EC 3.5.4.2), encoded by NODE_2_length_509190_cov_56_511901_254 or NODE_38_length_42990_cov_50_996806_4.
- Hypoxanthine + 5-Phospho-alpha-D-ribose 1-diphosphate → IMP + Diphosphate in the cytosol. Hypoxanthine phosphoribosyltransferase (Hypoxanthine) (EC 2.4.2.8), encoded by NODE_32_length_53603_cov_62_206041_45.
- Inosine + Phosphate ⇌ Hypoxanthine + Alpha-D-Ribose 1-phosphate in the cytosol. Purine-nucleoside phosphorylase (Inosine) (EC 2.4.2.1, 2.4.2.15), encoded by NODE_38_length_42990_cov_50_996806_11 or NODE_6_length_326957_cov_53_616482_131.
- Guanosine + Phosphate ⇌ Guanine + Alpha-D-Ribose 1-phosphate in the cytosol. Purine-nucleoside phosphorylase (Guanosine) (EC 2.4.2.1, 2.4.2.15), encoded by NODE_38_length_42990_cov_50_996806_11 or NODE_6_length_326957_cov_53_616482_131.
- Guanine + H2O + H+ → Ammonium + Xanthine in the cytosol. Guanine deaminase (EC 3.5.4.3), encoded by NODE_10_length_189816_cov_58_594095_151 or NODE_14_length_142197_cov_45_581247_71 or NODE_7_length_251839_cov_47_709001_123.
- H2O + NAD+ + Xanthine → H+ + NADH + Urate in the cytosol. Xanthine dehydrogenase (EC 1.17.1.4), encoded by NODE_19_length_117338_cov_49_633373_88 or NODE_1_length_707657_cov_58_370032_549 or NODE_6_length_326957_cov_53_616482_91.
- 5-Phospho-alpha-D-ribose 1-diphosphate + Xanthine → Diphosphate + Xanthosine 5'-phosphate in the cytosol. Xanthine phosphoribosyltransferase (EC 2.4.2.22, 2.4.2.8), encoded by NODE_32_length_53603_cov_62_206041_45 or NODE_8_length_212006_cov_52_050300_149.
- Guanine + 5-Phospho-alpha-D-ribose 1-diphosphate → GMP + Diphosphate in the cytosol. Guanine phosphoribosyltransferase (EC 2.4.2.22, 2.4.2.7, 2.4.2.8), encoded by NODE_32_length_53603_cov_62_206041_45.
- ATP + GMP ⇌ ADP + GDP in the cytosol. Guanylate kinase (GMP:ATP) (EC 2.7.4.8), encoded by NODE_4_length_441011_cov_45_197892_324.
- GMP + H2O → Guanosine + Phosphate in the cytosol. 5'-nucleotidase (GMP) (EC 3.1.3.5), encoded by NODE_4_length_441011_cov_45_197892_385.
- Adenine + 5-Phospho-alpha-D-ribose 1-diphosphate → AMP + Diphosphate in the cytosol. Adenine phosphoribosyltransferase (EC 2.4.2.7, 2.4.2.8), encoded by NODE_4_length_441011_cov_45_197892_388.
- ATP + DUMP ⇌ ADP + DUDP in the cytosol. Uridylate kinase (dUMP) (EC 2.7.4.13, 2.7.4.4, 2.7.4.9), encoded by NODE_24_length_82487_cov_65_037372_64.
- ATP + DUDP ⇌ ADP + DUTP in the cytosol. Nucleoside-diphosphate kinase (ATP:dUDP) (EC 2.7.4.6), encoded by NODE_5_length_384116_cov_53_306929_88.
- DCTP + H2O → DCMP + H+ + Diphosphate in the cytosol. Nucleoside triphosphate pyrophosphorylase (dctp) (EC 3.6.1.12, 3.6.1.65, 3.6.1.9), encoded by NODE_15_length_137859_cov_49_333319_66 or NODE_1_length_707657_cov_58_370032_52.
- CTP + H2O → CMP + H+ + Diphosphate in the cytosol. Nucleoside triphosphate pyrophosphorylase (ctp) (EC 3.6.1.65, 3.6.1.8, 3.6.1.9), encoded by NODE_13_length_147636_cov_53_108725_46 or NODE_15_length_137859_cov_49_333319_66 or NODE_1_length_707657_cov_58_370032_52.
- CTP + Reduced thioredoxin → DCTP + H2O + Oxidized thioredoxin in the cytosol. Ribonucleoside triphosphate reductase  CTP (EC 1.17.4.2), encoded by NODE_19_length_117338_cov_49_633373_66 or NODE_4_length_441011_cov_45_197892_252 or NODE_5_length_384116_cov_53_306929_119.
- Deoxyadenosine + H2O + H+ → Deoxyinosine + Ammonium in the cytosol. Deoxyadenosine deaminase (EC 3.5.4.4), encoded by NODE_38_length_42990_cov_50_996806_4.
- 2 GTP → Cyclic diguanosine monophosphate + 2 Diphosphate in the cytosol. Diguanylate cyclase, encoded by NODE_17_length_120780_cov_63_441577_58 or NODE_18_length_117558_cov_53_067939_52 or NODE_19_length_117338_cov_49_633373_23 or NODE_28_length_67205_cov_60_317393_7 or NODE_3_length_455574_cov_64_963465_142 or NODE_3_length_455574_cov_64_963465_179 or NODE_4_length_441011_cov_45_197892_151 or NODE_6_length_326957_cov_53_616482_287 or NODE_7_length_251839_cov_47_709001_216.
- GTP + 2 H2O → GMP + 2 H+ + 2 Phosphate in the cytosol. GTP diphosphohydrolase (EC 3.6.1.5), encoded by NODE_4_length_441011_cov_45_197892_387.
- GTP + H2O + H+ → Ammonium + XTP in the cytosol. GTP amine hydrolysis (spontaneous), spontaneous (no gene).
- H2O + XTP → H+ + Diphosphate + Xanthosine 5'-phosphate in the cytosol. Nucleoside triphosphate pyrophosphorylase (xtp) (EC 3.6.1.-, 3.6.1.66), encoded by NODE_5_length_384116_cov_53_306929_361.
- GTP → 3',5'-Cyclic GMP + Diphosphate in the cytosol. Guanylate cyclase (EC 4.6.1.1, 4.6.1.2), encoded by NODE_17_length_120780_cov_63_441577_53 or NODE_17_length_120780_cov_63_441577_58 or NODE_1_length_707657_cov_58_370032_12 or NODE_23_length_83537_cov_54_584434_74 or NODE_3_length_455574_cov_64_963465_311 or NODE_4_length_441011_cov_45_197892_151 or NODE_8_length_212006_cov_52_050300_148.
- 3',5'-Cyclic GMP + H2O → GMP + H+ in the cytosol. 3',5'-cyclic-nucleotide phosphodiesterase (EC 3.1.4.17, 3.1.4.35), encoded by NODE_19_length_117338_cov_49_633373_23.
- 5-Phosphoguanylyl(3->5)guanosine + H2O → 2 GMP + H+ in the cytosol. Linear diguanylate phosphodiesterase, no gene assigned.
- ATP + GDP ⇌ ADP + GTP in the cytosol. Nucleoside-diphosphate kinase (ATP:GDP) (EC 2.7.4.6), encoded by NODE_5_length_384116_cov_53_306929_88.
- ATP + UDP ⇌ ADP + UTP in the cytosol. Nucleoside-diphosphate kinase (ATP:UDP) (EC 2.7.4.6), encoded by NODE_5_length_384116_cov_53_306929_88.
- H2O + UTP → H+ + Diphosphate + UMP in the cytosol. Nucleoside triphosphate pyrophosphorylase (utp) (EC 3.6.1.8, 3.6.1.9), encoded by NODE_1_length_707657_cov_58_370032_52 or NODE_6_length_326957_cov_53_616482_58.
- Reduced thioredoxin + UTP → DUTP + H2O + Oxidized thioredoxin in the cytosol. Ribonucleoside triphosphate reductase  UTP (EC 1.17.4.2), encoded by NODE_19_length_117338_cov_49_633373_66 or NODE_4_length_441011_cov_45_197892_252 or NODE_5_length_384116_cov_53_306929_119.
- ATP + H+ + Nicotinate D-ribonucleotide ⇌ Deamino-NAD+ + Diphosphate in the cytosol. Nicotinate-nucleotide adenylyltransferase (EC 2.7.7.1, 2.7.7.18), encoded by NODE_5_length_384116_cov_53_306929_72.
- CMP + H2O → Cytidine + Phosphate in the cytosol. 5'-nucleotidase (CMP) (EC 3.1.3.5, 3.1.3.91), encoded by NODE_4_length_441011_cov_45_197892_385.
- Cytidine + H2O + H+ → Ammonium + Uridine in the cytosol. Cytidine deaminase (EC 3.5.4.5), encoded by NODE_6_length_326957_cov_53_616482_144.
- AMP + H2O → Adenosine + Phosphate in the cytosol. 5'-nucleotidase (AMP) (EC 3.1.3.5), encoded by NODE_4_length_441011_cov_45_197892_385.
- Adenosine + H2O + H+ → Inosine + Ammonium in the cytosol. Adenosine deaminase (EC 3.5.4.4), encoded by NODE_38_length_42990_cov_50_996806_4 or NODE_4_length_441011_cov_45_197892_406 or NODE_6_length_326957_cov_53_616482_142.
- H2O + Inosine → Hypoxanthine + D-Ribose in the cytosol. Inosine hydrolase (EC 3.2.2.1, 3.2.2.2, 3.2.2.8), encoded by NODE_6_length_326957_cov_53_616482_224.
- Adenosine + ATP → ADP + AMP + H+ in the cytosol. Adenosine kinase (EC 2.7.1.20, 2.7.1.74), encoded by NODE_26_length_80000_cov_48_338644_7.
- GTP + H2O → GDP + H+ + Phosphate in the cytosol. Nucleoside-triphosphatase (GTP) (EC 3.6.1.15, 3.6.1.5, 3.6.5.1, 3.6.5.2, 3.6.5.3, 3.6.5.4, 3.6.5.5, 3.6.5.6), encoded by NODE_1_length_707657_cov_58_370032_710 or NODE_2_length_509190_cov_56_511901_285 or NODE_2_length_509190_cov_56_511901_367 or NODE_7_length_251839_cov_47_709001_152 or NODE_7_length_251839_cov_47_709001_166 or NODE_7_length_251839_cov_47_709001_72 or NODE_8_length_212006_cov_52_050300_178 or (NODE_25_length_81475_cov_50_220790_32 and NODE_2_length_509190_cov_56_511901_368 and NODE_9_length_201676_cov_58_507781_193).
- GTP + H2O → GMP + H+ + Diphosphate in the cytosol. Nucleoside triphosphate pyrophosphorylase (gtp) (EC 3.6.1.-, 3.6.1.8, 3.6.1.9), encoded by NODE_1_length_707657_cov_58_370032_52 or NODE_9_length_201676_cov_58_507781_145.
- ATP + H2O → AMP + H+ + Diphosphate in the cytosol. Nucleoside triphosphate pyrophosphorylase (atp) (EC 3.6.1.8, 3.6.1.9), encoded by NODE_1_length_707657_cov_58_370032_52.
- GTP + H2O → Guanosine + Inorganic triphosphate in the cytosol. Nucleoside triphosphate tripolyhydrolase, encoded by NODE_9_length_201676_cov_58_507781_137.
- H+ + Phosphoenolpyruvate + UDP → Pyruvate + UTP in the cytosol. Pyruvate kinase(2) (EC 2.7.1.40), encoded by NODE_8_length_212006_cov_52_050300_90.
- ADP + Reduced thioredoxin → DADP + H2O + Oxidized thioredoxin in the cytosol. Ribonucleoside-diphosphate reductase (ADP) (EC 1.17.4.1), encoded by NODE_2_length_509190_cov_56_511901_206 or NODE_3_length_455574_cov_64_963465_84 or NODE_4_length_441011_cov_45_197892_252 or NODE_5_length_384116_cov_53_306929_119 or (NODE_19_length_117338_cov_49_633373_67 and NODE_19_length_117338_cov_49_633373_77).
- ATP + DAMP ⇌ ADP + DADP in the cytosol. Deoxyadenylate kinase (EC 2.7.4.11, 2.7.4.13, 2.7.4.3), no gene assigned.
- ATP + DADP ⇌ ADP + DATP in the cytosol. Nucleoside-diphosphate kinase (ATP:dADP) (EC 2.7.4.6), encoded by NODE_5_length_384116_cov_53_306929_88.
- DATP + H2O + H+ → DITP(4-) + Ammonium in the cytosol. DATP amine hydrolysis (spontaneous), spontaneous (no gene).
- DITP(4-) + H2O → DIMP C10H12N4O7P + H+ + Diphosphate in the cytosol. Nucleoside triphosphate pyrophosphorylase (ditp) (EC 3.6.1.-, 3.6.1.66), encoded by NODE_5_length_384116_cov_53_306929_361.
- DIMP C10H12N4O7P + H2O → Deoxyinosine + Phosphate in the cytosol. 5'-nucleotidase (dIMP), no gene assigned.
- DATP + H2O → DAMP + H+ + Diphosphate in the cytosol. Nucleoside triphosphate pyrophosphorylase (datp) (EC 3.6.1.19, 3.6.1.9), encoded by NODE_1_length_707657_cov_58_370032_52.
- GDP + Reduced thioredoxin → DGDP + H2O + Oxidized thioredoxin in the cytosol. Ribonucleoside-diphosphate reductase (GDP) (EC 1.17.4.1), encoded by NODE_2_length_509190_cov_56_511901_206 or NODE_3_length_455574_cov_64_963465_84 or NODE_4_length_441011_cov_45_197892_252 or NODE_5_length_384116_cov_53_306929_119 or (NODE_19_length_117338_cov_49_633373_67 and NODE_19_length_117338_cov_49_633373_77).
- ATP + DGMP ⇌ ADP + DGDP in the cytosol. Deoxyguanylate kinase (dGMP:ATP) (EC 2.7.4.12, 2.7.4.13, 2.7.4.8), encoded by NODE_4_length_441011_cov_45_197892_324.
- ATP + DGDP ⇌ ADP + DGTP in the cytosol. Nucleoside-diphosphate kinase (ATP:dGDP) (EC 2.7.4.6), encoded by NODE_5_length_384116_cov_53_306929_88.
- DGTP + H2O → DGMP + H+ + Diphosphate in the cytosol. Nucleoside triphosphate pyrophosphorylase (dgtp) (EC 3.6.1.-, 3.6.1.19, 3.6.1.9), encoded by NODE_1_length_707657_cov_58_370032_52 or NODE_9_length_201676_cov_58_507781_145.
- DGMP + H2O → Deoxyguanosine + Phosphate in the cytosol. 5'-nucleotidase (dGMP) (EC 3.1.3.5, 3.1.3.89), no gene assigned.
- DGTP + H2O → Deoxyguanosine + Inorganic triphosphate in the cytosol. Nucleoside triphosphate tripolyhydrolase (EC 3.1.5.1), encoded by NODE_9_length_201676_cov_58_507781_137.
- Reduced thioredoxin + UDP → DUDP + H2O + Oxidized thioredoxin in the cytosol. Ribonucleoside-diphosphate reductase (UDP) (EC 1.17.4.1), encoded by NODE_2_length_509190_cov_56_511901_206 or NODE_3_length_455574_cov_64_963465_84 or NODE_4_length_441011_cov_45_197892_252 or NODE_5_length_384116_cov_53_306929_119 or (NODE_19_length_117338_cov_49_633373_67 and NODE_19_length_117338_cov_49_633373_77).
- ATP + Reduced thioredoxin → DATP + H2O + Oxidized thioredoxin in the cytosol. Ribonucleoside triphosphate reductase  ATP (EC 1.17.4.2), encoded by NODE_19_length_117338_cov_49_633373_66 or NODE_4_length_441011_cov_45_197892_252 or NODE_5_length_384116_cov_53_306929_119.
- GTP + Reduced thioredoxin → DGTP + H2O + Oxidized thioredoxin in the cytosol. Ribonucleoside triphosphate reductase  GTP (EC 1.17.4.2), encoded by NODE_19_length_117338_cov_49_633373_66 or NODE_4_length_441011_cov_45_197892_252 or NODE_5_length_384116_cov_53_306929_119.
- H2O + Xanthosine → D-Ribose + Xanthine in the cytosol. Xanthosine hydrolase (EC 3.2.2.1), no gene assigned.

Genes: NODE_6_length_326957_cov_53_616482_282, NODE_7_length_251839_cov_47_709001_120, NODE_38_length_42990_cov_50_996806_4, NODE_4_length_441011_cov_45_197892_406, NODE_6_length_326957_cov_53_616482_142, NODE_2_length_509190_cov_56_511901_254, NODE_2_length_509190_cov_56_511901_460, NODE_10_length_189816_cov_58_594095_6, NODE_17_length_120780_cov_63_441577_19, NODE_18_length_117558_cov_53_067939_26, NODE_21_length_93522_cov_47_104899_10, NODE_23_length_83537_cov_54_584434_74, NODE_26_length_80000_cov_48_338644_19, NODE_27_length_75967_cov_47_021010_49, NODE_3_length_455574_cov_64_963465_311, NODE_41_length_34577_cov_48_366408_8, NODE_5_length_384116_cov_53_306929_384, NODE_6_length_326957_cov_53_616482_141, NODE_8_length_212006_cov_52_050300_148, NODE_26_length_80000_cov_48_338644_7, NODE_13_length_147636_cov_53_108725_70, NODE_16_length_133867_cov_46_403011_4, NODE_29_length_58942_cov_44_936339_42, NODE_3_length_455574_cov_64_963465_90, NODE_4_length_441011_cov_45_197892_388, NODE_16_length_133867_cov_46_403011_8, NODE_27_length_75967_cov_47_021010_42, NODE_32_length_53603_cov_62_206041_29, NODE_20_length_117151_cov_64_840327_35, NODE_5_length_384116_cov_53_306929_150, NODE_6_length_326957_cov_53_616482_144, NODE_29_length_58942_cov_44_936339_32, NODE_10_length_189816_cov_58_594095_118, NODE_4_length_441011_cov_45_197892_324, NODE_17_length_120780_cov_63_441577_58, NODE_18_length_117558_cov_53_067939_52, NODE_19_length_117338_cov_49_633373_23, NODE_28_length_67205_cov_60_317393_7, NODE_3_length_455574_cov_64_963465_142, NODE_3_length_455574_cov_64_963465_179, NODE_4_length_441011_cov_45_197892_151, NODE_6_length_326957_cov_53_616482_287, NODE_7_length_251839_cov_47_709001_216, NODE_8_length_212006_cov_52_050300_190, NODE_7_length_251839_cov_47_709001_198, NODE_4_length_441011_cov_45_197892_387, NODE_17_length_120780_cov_63_441577_53, NODE_1_length_707657_cov_58_370032_12, NODE_10_length_189816_cov_58_594095_151, NODE_14_length_142197_cov_45_581247_71, NODE_7_length_251839_cov_47_709001_123, NODE_32_length_53603_cov_62_206041_45, NODE_19_length_117338_cov_49_633373_88, NODE_1_length_707657_cov_58_370032_549, NODE_6_length_326957_cov_53_616482_91, NODE_6_length_326957_cov_53_616482_224, NODE_5_length_384116_cov_53_306929_88, NODE_5_length_384116_cov_53_306929_72, NODE_2_length_509190_cov_56_511901_249, NODE_4_length_441011_cov_45_197892_385, NODE_8_length_212006_cov_52_050300_178, NODE_1_length_707657_cov_58_370032_710, NODE_2_length_509190_cov_56_511901_285, NODE_2_length_509190_cov_56_511901_367, NODE_7_length_251839_cov_47_709001_152, NODE_7_length_251839_cov_47_709001_166, NODE_7_length_251839_cov_47_709001_72, NODE_25_length_81475_cov_50_220790_32, NODE_2_length_509190_cov_56_511901_368, NODE_9_length_201676_cov_58_507781_193, NODE_5_length_384116_cov_53_306929_362, NODE_1_length_707657_cov_58_370032_52, NODE_9_length_201676_cov_58_507781_145, NODE_5_length_384116_cov_53_306929_361, NODE_15_length_137859_cov_49_333319_66, NODE_13_length_147636_cov_53_108725_46, NODE_6_length_326957_cov_53_616482_58, NODE_9_length_201676_cov_58_507781_137, NODE_3_length_455574_cov_64_963465_170, NODE_38_length_42990_cov_50_996806_11, NODE_6_length_326957_cov_53_616482_131, NODE_8_length_212006_cov_52_050300_90, NODE_11_length_171757_cov_43_788754_38, NODE_1_length_707657_cov_58_370032_308, NODE_2_length_509190_cov_56_511901_206, NODE_3_length_455574_cov_64_963465_84, NODE_4_length_441011_cov_45_197892_252, NODE_5_length_384116_cov_53_306929_119, NODE_19_length_117338_cov_49_633373_67, NODE_19_length_117338_cov_49_633373_77, NODE_19_length_117338_cov_49_633373_66, NODE_6_length_326957_cov_53_616482_143, NODE_7_length_251839_cov_47_709001_116, NODE_7_length_251839_cov_47_709001_23, NODE_4_length_441011_cov_45_197892_33, NODE_4_length_441011_cov_45_197892_332, NODE_6_length_326957_cov_53_616482_137, NODE_14_length_142197_cov_45_581247_66, NODE_24_length_82487_cov_65_037372_64, NODE_8_length_212006_cov_52_050300_149